Organism: Triticum dicoccoides
Source: MapMan bin assignment (PLAZA 5.0)

Membrane subcomplex M (37):
- LOC119303367 (NAD(P)H-quinone oxidoreductase subunit 2 A, chloroplastic)
- LOC119316220 (NAD(P)H-quinone oxidoreductase subunit 2 A, chloroplastic-like)
- TRIDC1AG029660
- TRIDC1AG031540
- TRIDC1BG011850
- TRIDC2BG031450
- TRIDC2BG064860
- TRIDC2BG066980
- TRIDC3AG003840
- TRIDC3AG060910
- TRIDC3AG060920
- TRIDC3AG071560
- TRIDC3AG071570
- TRIDC3BG002760
- TRIDC3BG002770
- TRIDC3BG005830
- TRIDC3BG017120
- TRIDC3BG086530
- TRIDC4AG020370
- TRIDC4AG024270
- TRIDC4AG059940
- TRIDC4AG060050
- TRIDC4AG060150
- TRIDC5AG058060
- TRIDC5AG058100
- TRIDC5AG078130
- TRIDC5BG041160
- TRIDC5BG041740
- TRIDC5BG079330
- TRIDC5BG079420
- TRIDC6AG026850
- TRIDC6AG053960
- TRIDC7AG039740
- TRIDC7AG039750
- TRIDC7AG059820
- TRIDC7BG017850
- TRIDC7BG017860

Subcomplex A (22):
TRIDC4AG060040 LOC119269955 TRIDC7BG017870 TRIDC3AG071400 TRIDC5AG036600 LOC119278768 TRIDC4AG016090 TRIDC2BG048380 LOC119277969 TRIDC7AG039810 TRIDC5BG041730 TRIDC3AG071550 TRIDC2AG037670 TRIDC5BG002390 TRIDC3AG060960 TRIDC3BG000580 TRIDC4AG020380 TRIDC3AG060930 TRIDC2BG058650 TRIDC1AG019720 TRIDC4AG060400 LOC119355907

Subcomplex B (9):
LOC119295151, LOC119324572, LOC119331155, LOC119338046, TRIDC3AG062720, TRIDC3BG070360, TRIDC4AG036710, TRIDC4BG047290, TRIDC6AG046370

Lumen subcomplex L (11):
TRIDC5BG071190, TRIDC6AG045670, TRIDC2BG049870, TRIDC1AG000840, TRIDC1BG001550, TRIDC2AG047310, LOC119316942, TRIDC6BG053280, LOC119325530, TRIDC4BG036540, TRIDC5AG066240

Electron donor-binding subcomplex E (6):
- LOC119308006 (NAD(P)H-quinone oxidoreductase subunit U, chloroplastic-like)
- LOC119326708 (NAD(P)H-quinone oxidoreductase subunit S, chloroplastic-like)
- LOC119367538 (NAD(P)H-quinone oxidoreductase subunit S, chloroplastic-like)
- TRIDC2AG021920
- TRIDC2BG026170
- TRIDC4AG032340

Assembly and maintenance (30):
- TRIDC2BG048020
- TRIDC5BG083320
- LOC119324476 (protein CHLORORESPIRATORY REDUCTION 6, chloroplastic-like)
- LOC119302943 (ruBisCO large subunit-binding protein subunit alpha-like)
- LOC119330552 (ruBisCO large subunit-binding protein subunit beta, chloroplastic)
- TRIDC5BG030750
- LOC119333076 (uncharacterized LOC119333076)
- LOC119361952 (ruBisCO large subunit-binding protein subunit alpha, chloroplastic)
- LOC119276782 (uncharacterized LOC119276782)
- LOC119319182 (ruBisCO large subunit-binding protein subunit beta, chloroplastic-like)
- TRIDC7BG052440
- TRIDC5AG056520
- LOC119322425 (ruBisCO large subunit-binding protein subunit beta, chloroplastic-like)
- TRIDC5AG074370
- TRIDC2AG054710
- LOC119268830 (uncharacterized LOC119268830)
- TRIDC6BG028010
- LOC119352919 (ruBisCO large subunit-binding protein subunit alpha, chloroplastic-like)
- TRIDC3AG044340
- TRIDC3BG050250
- TRIDC4BG059470
- TRIDC2AG074190
- LOC119287246 (ruBisCO large subunit-binding protein subunit alpha)
- LOC119311806 (protein NDH-DEPENDENT CYCLIC ELECTRON FLOW 5-like)
- LOC119311628 (ruBisCO large subunit-binding protein subunit alpha-like)
- LOC119319657 (protein CHLORORESPIRATORY REDUCTION 6, chloroplastic-like)
- TRIDC5AG029220
- LOC119355250 (ruBisCO large subunit-binding protein subunit beta, chloroplastic-like)
- TRIDC2BG080840
- LOC119288173 (ruBisCO large subunit-binding protein subunit beta, chloroplastic-like)

MapMan bin: Photosynthesis > photophosphorylation > chlororespiration > NADH dehydrogenase-like (NDH) complex
Identifier: 1.1.8.1
Parent bin: Photosynthesis > photophosphorylation > chlororespiration
Child terms with annotated genes: Photosynthesis > photophosphorylation > chlororespiration > NADH dehydrogenase-like (NDH) complex > membrane subcomplex M (37); Photosynthesis > photophosphorylation > chlororespiration > NADH dehydrogenase-like (NDH) complex > subcomplex A (22); Photosynthesis > photophosphorylation > chlororespiration > NADH dehydrogenase-like (NDH) complex > subcomplex B (9); Photosynthesis > photophosphorylation > chlororespiration > NADH dehydrogenase-like (NDH) complex > lumen subcomplex L (11); Photosynthesis > photophosphorylation > chlororespiration > NADH dehydrogenase-like (NDH) complex > electron donor-binding subcomplex E (6); Photosynthesis > photophosphorylation > chlororespiration > NADH dehydrogenase-like (NDH) complex > assembly and maintenance (30)
